# Oxidative phosphorylation - Cloacibacterium normanense
KEGG pathway cnr00190
Organism: Cloacibacterium normanense (Prokaryotes > Bacteria > Bacteroidota > Cloacibacterium)
Derived from the reference map by orthology, which does not show that the pathway is active here.
Only part of this genome's gene assignments is listed here.
Class: Metabolism > Energy metabolism

## Reactions
Succinate + Quinone => Fumarate + Hydroquinone. Quinone + Succinate <=> Hydroquinone + Fumarate (R02164, EC 1.3.5.1). Catalysed by succinate dehydrogenase iron-sulfur subunit: EB819_09235; succinate dehydrogenase cytochrome b subunit: EB819_09245.
Ubiquinone + NADH + H+ => Ubiquinol + NAD+. Ubiquinone + NADH + H+ + 4 H+ <=> Ubiquinol + NAD+ + 4 H+ (R11945, EC 7.1.1.2). Catalysed by NADH-quinone oxidoreductase subunit F: nuoF (EB819_01510); NADH-quinone oxidoreductase subunit H: nuoH (EB819_01500); NADH-quinone oxidoreductase subunit K: nuoK (EB819_01485); NADH-quinone oxidoreductase subunit M: EB819_01475.

## Other genes on the map
ppk1 (EB819_08215): polyphosphate kinase [K00937; EC 2.7.4.1]
atpB (EB819_03220): F-type H+-transporting ATPase subunit a [K02108]
atpE (EB819_03225): F-type H+-transporting ATPase subunit c [K02110]
atpH (EB819_03235): F-type H+-transporting ATPase subunit delta [K02113]
atpG (EB819_03245): F-type H+-transporting ATPase subunit gamma [K02115]
ccoN (EB819_10165): cytochrome c oxidase cbb3-type subunit I/II [K15862; EC 7.1.1.9]

## Modules complete in this genome
F-type ATPase, prokaryotes and chloroplasts (M00157)
